ADP-L-glycero-beta-D-manno-heptose biosynthesis in Pseudoselenomonas caprae

Class: Nucleotide-sugar biosynthesis. Proteins placed by automatic annotation (unreviewed entries).

Sub-pathway: ADP-L-glycero-beta-D-manno-heptose from D-glycero-beta-D-manno-heptose 7-phosphate
Step 4 of 4: ADP-glyceromanno-heptose 6-epimerase (EC 5.1.3.20). Genes: rfaD (FZ041_13265, A0A5D6WKB1)
  ADP-D-glycero-beta-D-manno-heptose = ADP-L-glycero-beta-D-manno-heptose [RHEA:17577]
